# Sulfur relay system - Puntigrus tetrazona (Sumatra barb)
KEGG pathway ptet04122
Organism: Puntigrus tetrazona (Sumatra barb) (Eukaryotes > Animals > Fishes > Cypriniformes)
Derived from the reference map by orthology, which does not show that the pathway is active here.
Class: Genetic Information Processing > Folding, sorting and degradation

Ubiquitin and ubiquitin-like proteins (Ubls) are signalling messengers that control many cellular functions, such as cell proliferation, apoptosis, and DNA repair. It is suggested that Ub-protein modification evolved from prokaryotic sulfurtransfer systems. Molybdenum cofactor (Moco) and thiamin are sulfur-containing cofactors whose biosynthesis includes a key sulfur transfer step that uses unique sulfur carrier proteins, MoaD and ThiS. Ubiquitin, MoaD, and ThiS are all structurally related proteins whose C-termini are activated through adenylation by homologous E1-like enzymes. s2T biosynthesis may share similar chemistry with Moco and thiamin synthesis. In Saccharomyces cerevisiae, Urm1 and Uba4 function as part of a ubl protein conjugation system, though they have sequence homology to bacterial sulfur-transfer enzymes and the ability to function in sulfur transfer.

Interactions and regulation (reference wiring, genes placed by orthology):
nfs1 activates mpst.
mpst activates mocs3.
ctu1 activates ctu2.
nfs1 activates mocs3.
urm1 activates mocs3.
122352658 [MOCS2B] binds mocs3 and mocs2.

Genes:
mpst (122341828): thiosulfate/3-mercaptopyruvate sulfurtransferase [K01011; EC 2.8.1.1, 2.8.1.2]
122352658: molybdopterin synthase catalytic subunit [K03635; EC 2.8.1.12]
nfs1 (122354474): cysteine desulfurase [K04487; EC 2.8.1.7]
mocs3 (122362346): adenylyltransferase and sulfurtransferase MOCS3 isoform X1 [K11996; EC 2.7.7.80, 2.8.1.11]
urm1 (122353218): ubiquitin-related modifier 1 [K12161]
ctu1 (122349880): cytoplasmic tRNA 2-thiolation protein 1 [K14168; EC 2.7.7.-]
ctu2 (122349545): cytoplasmic tRNA 2-thiolation protein 2 [K14169]
mocs2 (122352659): molybdopterin synthase sulfur carrier subunit [K21232]
